# Betalain biosynthesis - Helianthus annuus (common sunflower)
KEGG pathway han00965
Organism: Helianthus annuus (common sunflower) (Eukaryotes > Plants > Eudicots > Daisy family)
Genes are placed on KEGG's reference pathway by orthology. The organism may not use every step.
Class: Metabolism > Biosynthesis of other secondary metabolites

Betalains are water-soluble nitrogen-containing pigments that are present in plants belonging to the order Caryophyllales (such as cactus and amaranth families) and in higher fungi. They contain betalamic acid as the chromophore and are classified into two types: betacyanins and betaxanthins. Betacyanins contain a cyclo-DOPA residue and exhibit red/violet coloration, while betaxanthins contain different amino acids or amino side chains and exhibit a yellow/orange coloration. The condensation of betalamic acid with amino acids (including cyclo-DOPA or amines) in plants is a spontaneous reaction, not an enzyme-catalyzed reaction.

## Reactions
  3,4-Dihydroxy-L-phenylalanine => 4,5-seco-Dopa. 3,4-Dihydroxy-L-phenylalanine + Oxygen <=> 4,5-seco-Dopa (R08836, EC 1.13.11.-). Catalysed by 4,5-DOPA dioxygenase extradiol: 110883926, 110897435.
  3,4-Dihydroxy-L-phenylalanine => Dopamine. 3,4-Dihydroxy-L-phenylalanine <=> Dopamine + CO2 (R02080, EC 4.1.1.28). Catalysed by aromatic-L-amino-acid/L-tryptophan decarboxylase: 110877880, 110883291, 110898120.
